Glycolysis in Methanococcoides burtonii DSM 6242

Class: Carbohydrate degradation. Proteins placed by automatic annotation (unreviewed entries).

Sub-pathway: D-glyceraldehyde 3-phosphate and glycerone phosphate from D-glucose
Step 2 of 4: glucose-6-phosphate isomerase (EC 5.3.1.9). Genes: Mbur_1503 (Q12VW6)
  alpha-D-glucose 6-phosphate = beta-D-fructose 6-phosphate [RHEA:11816]

Sub-pathway: pyruvate from D-glyceraldehyde 3-phosphate
Step 2 of 5: phosphoglycerate kinase (EC 2.7.2.3). Genes: pgk (Mbur_1345, Q12WB3)
  (2R)-3-phosphoglycerate + ATP = (2R)-3-phospho-glyceroyl phosphate + ADP [RHEA:14801]
Step 5 of 5: pyruvate kinase (EC 2.7.1.40). Genes: Mbur_0469 (Q12YM2)
  pyruvate + ATP = phosphoenolpyruvate + ADP + H(+) [RHEA:18157]

Not placed at a step:
Member: ADP-specific phosphofructokinase (EC 2.7.1.146). Genes: pfkC (Mbur_1339, Q12WB9)
  beta-D-fructose 6-phosphate + ADP = beta-D-fructose 1,6-bisphosphate + AMP + H(+) [RHEA:20105]
